EMBL GEMs Kocuria salsicia G1: Pyruvate metabolism
Organism: Kocuria salsicia G1
9 reactions and 9 genes.
The model file names no subsystems; reactions are grouped by the subsystem or pathway that their identifiers have in BiGG, VMH, KEGG or MetaCyc, so a group may be only a fragment of its pathway.

1. Acetate kinase (ACKr), EC 2.7.2.15
   Acetate + ATP <=> Acetyl phosphate + ADP  (cytosol)
   Genes: WP_055083585.1

2. Phosphotransacetylase (PTAr), EC 2.3.1.8
   Acetyl-CoA + Phosphate <=> Acetyl phosphate + Coenzyme A  (cytosol)
   Genes: WP_055083566.1

3. Acetyl-CoA synthetase (ACS), EC 6.2.1.1
   Acetate + ATP + Coenzyme A => Acetyl-CoA + AMP + Diphosphate  (cytosol)
   Genes: WP_055082323.1 or WP_055085012.1

4. (S)-Malate:(acceptor) oxidoreductase (DMALRED), EC 1.1.5.4
   Flavin adenine dinucleotide oxidized + L-Malate => Flavin adenine dinucleotide reduced + Oxaloacetate  (cytosol)
   Genes: WP_083482364.1

5. D-Lactaldehyde NAD+ oxidoreductase (glutathione-formylating) (LALDO)
   Reduced glutathione + D-Lactaldehyde + Nicotinamide adenine dinucleotide <=> H+ + (R)-S-Lactoylglutathione + Nicotinamide adenine dinucleotide - reduced  (cytosol)
   Genes: WP_055085719.1

6. D-lactate dehydrogenase (LDH_D), EC 1.1.1.28
   D-Lactate + Nicotinamide adenine dinucleotide <=> H+ + Nicotinamide adenine dinucleotide - reduced + Pyruvate  (cytosol)
   Genes: WP_013161533.1

7. Pyruvate decarboxylase (PYRDC), EC 4.1.1.1
   H+ + Pyruvate => Acetaldehyde + CO2  (cytosol)
   Genes: WP_055086232.1

8. Alcohol dehydrogenase  reverse rxn  acetaldehyde   ethanol (ALCD2ir), EC 1.1.1.71
   Acetaldehyde + H+ + Nicotinamide adenine dinucleotide - reduced => Ethanol + Nicotinamide adenine dinucleotide  (cytosol)
   Genes: WP_055083676.1

9. Alcohol dehydrogenase (ethanol) (ALCD2x), EC 1.1.1.71
   Ethanol + Nicotinamide adenine dinucleotide <=> Acetaldehyde + H+ + Nicotinamide adenine dinucleotide - reduced  (cytosol)
   Genes: WP_055083676.1

Genes: WP_055083585.1, WP_055082323.1, WP_055085012.1, WP_055083676.1, WP_083482364.1, WP_055085719.1, WP_013161533.1, WP_055083566.1, WP_055086232.1